DUMP biosynthesis in Moraxella porci DSM 25326

Class: Pyrimidine metabolism. Proteins placed by automatic annotation (unreviewed entries).

Sub-pathway: dUMP from dCTP (dUTP route)
Step 1 of 2: dCTP deaminase (EC 3.5.4.13). Genes: dcd (B0681_04450, A0A1T0CSI6)
  dCTP + H2O + H(+) = dUTP + NH4(+) [RHEA:22680]
Step 2 of 2: dUTP diphosphatase (EC 3.6.1.23). Genes: dut (B0681_04380, A0A1T0CT00)
  dUTP + H2O = dUMP + diphosphate + H(+) [RHEA:10248]
